Organism: Brassica rapa
Source: MapMan bin assignment (PLAZA 5.0)

Genes assigned to this bin (1):
- BraSC77t46633Z

MapMan bin: Cellular respiration > oxidative phosphorylation > NADH dehydrogenase complex > module P (proton translocation) > component ND5/NQO12
Identifier: 2.4.1.3.6
Parent bin: Cellular respiration > oxidative phosphorylation > NADH dehydrogenase complex > module P (proton translocation)
